Gap-filling DNA repair synthesis and ligation in TC-NER

Organism: Drosophila melanogaster
Source: Reactome R-DME-6782210

Inferred computationally, by protein orthology, from the curated human pathway; names of forms and residue numbers follow that pathway's proteins.

Parent pathway: Transcription-Coupled Nucleotide Excision Repair (TC-NER)

PMID: 22127868, 19279666, 20227374, 26131740

Steps in order:

Reaction 1: Repair DNA synthesis of ~27-30 bases long patch by POLD, POLE or POLK in TC-NER
Inputs: dNTP + TC-NER post-incision complex:incised DNA without lesion:trimmed nascent mRNA:PCNA:(PCNA:POLD,POLE),(MonoUb:K164-PCNA:POLK):RPA:RFC
Outputs: TC-NER post-incision complex:SSB-dsDNA:trimmed nascent mRNA: (PCNA:POLD,POLE), (MonoUb:K164-PCNA:POLK):RPA:RFC + PPi
Location: nucleoplasm
Catalyst: TC-NER post-incision complex:incised DNA without lesion:trimmed nascent mRNA:PCNA:(PCNA:POLD,POLE),(MonoUb:K164-PCNA:POLK):RPA:RFC, DNA-directed DNA polymerase activity (active unit: POLD,POLE) (EC 2.7.7.7)
Where:
  dNTP = 2'-deoxyribonucleoside triphosphate
  TC-NER post-incision complex:incised DNA without lesion:trimmed nascent mRNA:PCNA:(PCNA:POLD,POLE),(MonoUb:K164-PCNA:POLK):RPA:RFC = complex of TFIIH, UVSSA:USP7, XAB2 complex, (PCNA:POLD,POLE), (MonoUb:K164-PCNA:POLK):RPA:RFC, incised DNA without lesion:trimmed nascent mRNA, ERCC8:DDB1:CUL4:RBX1, TCEA1 (TfIIS), Ubiquitinated RNA Polymerase II holoenzyme complex (hyperphosphorylated), Ghost homologue of ERCC6
  TFIIH = complex of ERCC3 (hay), Ssl1, Tfb1, Xpd, CAK, Tfb4, mrn, Tfb5
  CAK = complex of CDK7, CycH, Mat1
  UVSSA:USP7 = complex of USP7, Ghost homologue of UVSSA
  XAB2 complex = complex of AQR (CG31368), Prp19, ZNF830 (CG11839), ISY1 (CG9667), fand, cyp33
  (PCNA:POLD,POLE), (MonoUb:K164-PCNA:POLK):RPA:RFC = complex of RPA heterotrimer, RFC Heteropentamer, Ghost homologue of (PCNA:POLD,POLE),(MonoUb:K164-PCNA:POLK)
  RPA heterotrimer = complex of RPA2(1-270), Ghost homologue of RPA1, RPA3
  RFC Heteropentamer = complex of RFC2 (RfC4), RFC1 (Gnf1), RfC3, RFC4 (CG8142), RfC38
  ERCC8:DDB1:CUL4:RBX1 = complex of Ghost homologue of ERCC8, Cul4, RBX1 (Roc1a), pic
  Ubiquitinated RNA Polymerase II holoenzyme complex (hyperphosphorylated) = complex of POLR2J, POLR2B, POLR2E, POLR2I, POLR2H, POLR2F, POLR2C, Ubiquitin, POLR2G, POLR2K, phospho-Ub,p-S2,S5(CTD)-POLR2A (Polr2A), POLR2L, POLR2D
  Ubiquitin = any of RpL40(1-76), Ubi-p5E(1-76), UBI-P63E 1, UBI-P63E 2, UBI-P63E 3, UBI-P63E 11 (RpS27A), RpS27A(77-152)
  phospho-Ub,p-S2,S5(CTD)-POLR2A (Polr2A): with O-phospho-L-serine at 1843, O-phospho-L-serine at 1847, ubiquitinylated lysine, O-phospho-L-serine at 1850, O-phospho-L-serine at 1857, O-phospho-L-serine at 1861, O-phospho-L-serine at 1864, O-phospho-L-serine at 1868, O-phospho-L-serine at 1871, O-phospho-L-serine at 1875, O-phospho-L-serine at 1878, O-phospho-L-serine at 1882, O-phospho-L-serine at 1889, O-phospho-L-serine at 1892, O-phospho-L-serine at 1896, O-phospho-L-serine at 1899, O-phospho-L-serine at 1906, O-phospho-L-serine at 1910, O-phospho-L-serine at 1913, O-phospho-L-serine at 1917, O-phospho-L-serine at 1920, O-phospho-L-serine at 1924, O-phospho-L-serine at 1927, O-phospho-L-serine at 1931, O-phospho-L-serine at 1934
  TC-NER post-incision complex:SSB-dsDNA:trimmed nascent mRNA: (PCNA:POLD,POLE), (MonoUb:K164-PCNA:POLK):RPA:RFC = complex of TFIIH, SSB-dsDNA:trimmed nascent mRNA, UVSSA:USP7, XAB2 complex, (PCNA:POLD,POLE), (MonoUb:K164-PCNA:POLK):RPA:RFC, ERCC8:DDB1:CUL4:RBX1, TCEA1 (TfIIS), Ubiquitinated RNA Polymerase II holoenzyme complex (hyperphosphorylated), Ghost homologue of ERCC6
PMID: 9875289, 21282463, 19279666, 20227374
Leads to: step 2

Reaction 2: Ligation of newly synthesized repair patch to incised DNA in TC-NER
Inputs: TC-NER post-incision complex:SSB-dsDNA:trimmed nascent mRNA: (PCNA:POLD,POLE), (MonoUb:K164-PCNA:POLK):RPA:RFC
Outputs: (PCNA:POLD,POLE), (MonoUb:K164-PCNA:POLK):RPA:RFC + TC-NER post-incision complex:dsDNA with transcription bubble
Location: nucleoplasm
Catalyst: LIG1,LIG3:XRCC1, DNA ligase activity (EC 6.5.1)
Where:
  TC-NER post-incision complex:dsDNA with transcription bubble = complex of TFIIH, UVSSA:USP7, XAB2 complex, ERCC8:DDB1:CUL4:RBX1, dsDNA with transcription bubble, TCEA1 (TfIIS), Ubiquitinated RNA Polymerase II holoenzyme complex (hyperphosphorylated), Ghost homologue of ERCC6
  LIG1,LIG3:XRCC1 = any of DNAlig1, LIG3:XRCC1
  LIG3:XRCC1 = complex of DNAlig3, XRCC1
PMID: 22127868, 26131740

Genes (47): CG11839, CG31368, CG8142, CG9667, Cdk7, Cul4, CycH, DNAlig1, DNAlig3, Gnf1, Mat1, Polr2A, Polr2B, Polr2C, Polr2D, Polr2E, Polr2F, Polr2G, Polr2H, Polr2I, Polr2J, Polr2K, Polr2L, Prp19, RPA2, RPA3, RfC3, RfC38, RfC4, Roc1a, RpL40, RpS27A, Ssl1, TfIIS, Tfb1, Tfb4, Tfb5, Ubi-p5E, Ubi-p63E, Usp7, XRCC1, Xpd, cyp33, fand, hay, mrn, pic